Heparan sulfate biosynthesis in Antrostomus carolinensis

Class: Glycan metabolism. Proteins placed by automatic annotation (unreviewed entries).

Member: protein xylosyltransferase (EC 2.4.2.26). Genes: N321_03430 (A0A094K8K5)
  L-seryl-[protein] + UDP-alpha-D-xylose = 3-O-(beta-D-xylosyl)-L-seryl-[protein] + UDP + H(+) [RHEA:50192]
Other members. Genes: N321_13707 (A0A094K5J0), N321_09279 (A0A094L3G5)
